One subsystem of EMBL GEMs Marinobacter daqiaonensis CGMCC 1 9167, a genome-scale metabolic model of Marinobacter daqiaonensis CGMCC 1 9167: 3 reactions and 2 genes.
The model file names no subsystems; reactions are grouped by the subsystem or pathway that their identifiers have in BiGG, VMH, KEGG or MetaCyc, so a group may be only a fragment of its pathway.

reaction | equation | compartment | EC | gene rule | PMID
HSDx | L-Homoserine + NAD+ <-> L-Aspartate 4-semialdehyde + H+ + NADH | cytosol | 1.1.1.3 | WP_092014174.1 | -
L-allo-Threonine Aldolase | L-Allo-threonine -> Acetaldehyde + Glycine | cytosol | 4.1.2.5 | WP_092016405.1 | -
Threonine aldolase | L-Threonine -> Acetaldehyde + Glycine | cytosol | 4.1.2.5 | WP_092016405.1 | -

Genes: WP_092014174.1, WP_092016405.1

Subsystem: Glycine, serine, alanine, and threonine metabolism